Organism: Trichoderma atroviride IMI 206040. Proteins placed by automatic annotation (unreviewed entries).

Member: trimethyllysine dioxygenase (EC 1.14.11.8). Genes: TRIATDRAFT_30639 (G9P890)
  N(6),N(6),N(6)-trimethyl-L-lysine + 2-oxoglutarate + O2 = (3S)-3-hydroxy-N(6),N(6),N(6)-trimethyl-L-lysine + succinate + CO2 [RHEA:14181]

Pathway: carnitine biosynthesis (amine and polyamine biosynthesis) in Trichoderma atroviride IMI 206040.
